2740517.4 (emmamglass/ProbioticsAndWomensHealth): Limonene and pinene degradation
Organism: Pseudomonas urethralis
9 reactions and 23 genes.
The model file names no subsystems; reactions are grouped by the subsystem or pathway that their identifiers have in BiGG, VMH, KEGG or MetaCyc, so a group may be only a fragment of its pathway.
Identifiers like paut:Pdca_35290 are KEGG genes, often of other species, which seem to stand in for this genome's matching genes.

1. limonene,NADPH:oxygen oxidoreductase (rxn16230_c), EC 1.14.13.107
   (+)-Limonene + NADPH + O2 + H+ -> Limonene oxide + H2O + NADP  (cytosol)
   Genes: paut:Pdca_35290 or salu:DC74_7652 or bsd:BLASA_2848

2. (S)-limonene,NADH:oxygen oxidoreductase (rxn16222_c), EC 1.14.13.107
   Limonene + NADH + O2 + H+ -> (4S)-Limonene-1,2-epoxide + H2O + NAD  (cytosol)
   Genes: paut:Pdca_35290 or salu:DC74_7652 or bsd:BLASA_2848

3. Limonene 1,2-Monooxygenase (rxn04264_c), EC 1.14.13.107
   NADH + O2 + H+ + (+)-Limonene -> H2O + NAD + Limonene oxide  (cytosol)
   Genes: paut:Pdca_35290 or salu:DC74_7652 or bsd:BLASA_2848

4. (S)-limonene,NADPH:oxygen oxidoreductase (rxn16226_c), EC 1.14.13.107
   NADPH + O2 + H+ + Limonene -> H2O + NADP + (4S)-Limonene-1,2-epoxide  (cytosol)
   Genes: paut:Pdca_35290 or salu:DC74_7652 or bsd:BLASA_2848

5. cis-2-Methyl-5-isopropylhexa-2,5-dienoyl-CoA hydro-lyase (rxn04274_c), EC 4.2.1.17
   cis-2-Methyl-5-isopropylhexa-2,5-dienoyl-CoA + H2O <-> 3-Hydroxy-2,6-dimethyl-5-methylene-heptanoyl-CoA  (cytosol)
   Genes: nao:Y958_07130 or anx:ACH33_09500 or panr:A7J50_3974 or ppg:PputGB1_1423 or ppg:PputGB1_1676 or ppj:RK21_03208 or ppf:Pput_1808

6. trans-2-Methyl-5-isopropylhexa-2,5-dienoyl-CoA hydro-lyase (rxn04275_c), EC 4.2.1.17
   trans-2-Methyl-5-isopropylhexa-2,5-dienoyl-CoA + H2O <-> 3-Hydroxy-2,6-dimethyl-5-methylene-heptanoyl-CoA  (cytosol)
   Genes: nao:Y958_07130 or anx:ACH33_09500 or panr:A7J50_3974 or ppg:PputGB1_1423 or ppg:PputGB1_1676 or ppj:RK21_03208 or ppf:Pput_1808

7. Perillyl-alcohol:NAD+ oxidoreductase (rxn02772_c), EC 1.1.1.144
   Perillyl alcohol + NAD <-> Perillaldehyde + NADH + H+  (cytosol)
   Genes: ag:AAC25032

8. Aldehyde:NAD+ oxidoreductase (rxn04234_c), EC 1.2.1.3
   Perillaldehyde + H2O + NAD <-> Perillic acid + NADH + 2 H+  (cytosol)
   Genes: bxe:Bxe_A0172 or palk:PSAKL28_23970 or sld:T261_0279 or ppu:PP_5258 or cnc:CNE_BB1p05400 or avl:AvCA_18440 or bpx:BUPH_04506

9. 4-isopropenyl-7-methyloxepan-2-one lactonohydrolase (rxn14136_c), EC 3.1.1.83
   (4S,7R)-4-Isopropenyl-7-methyl-2-oxo-oxepanone + H2O -> (3S)-6-Hydroxy-3-isopropenyl-heptanoate + H+  (cytosol)
   Genes: kphy:AOZ06_24390 or dsu:Dsui_1821 or brc:BCCGELA001_30945 or lmoi:VV02_08280 or lmoi:VV02_16325